Phosphatidylethanolamine biosynthesis in Pipra filicauda

Class: Phospholipid metabolism. Proteins placed by automatic annotation (unreviewed entries).

Sub-pathway: phosphatidylethanolamine from CDP-diacylglycerol
Step 2 of 2: phosphatidylserine decarboxylase (EC 4.1.1.65). Genes: PISD (A0A6J2G3Y4)
  a 1,2-diacyl-sn-glycero-3-phospho-L-serine + H(+) = a 1,2-diacyl-sn-glycero-3-phosphoethanolamine + CO2 [RHEA:20828]

Not placed at a step:
Other members. Genes: PCYT2 (A0A6J2GBI1)
